GDP-alpha-D-mannose biosynthesis in Diacronema lutheri

Class: Nucleotide-sugar biosynthesis. Proteins placed by automatic annotation (unreviewed entries).

Sub-pathway: alpha-D-mannose 1-phosphate from D-fructose 6-phosphate
Step 1 of 2: mannose-6-phosphate isomerase (EC 5.3.1.8). Genes: KFE25_000880 (A0A8J5XPD1)
  D-mannose 6-phosphate = D-fructose 6-phosphate [RHEA:12356]
Step 2 of 2: phosphomannomutase (EC 5.4.2.8). Genes: KFE25_003308 (A0A8J5XRT3)
  alpha-D-mannose 1-phosphate = D-mannose 6-phosphate [RHEA:11140]

Not placed at a step:
Other members. Genes: KFE25_010896 (A0A8J5X4M9), KFE25_009649 (A0A8J5XMW9)
